A KEGG organism pathway
Organism: Aquila chrysaetos chrysaetos (golden eagle) (Eukaryotes > Animals > Birds > Accipitriformes)
Derived from the reference map by orthology, which does not show that the pathway is active here.

Reaction sequence 1 (genes listed for only part of it):
(1) L-Histidine => Urocanate. L-Histidine <=> Urocanate + Ammonia (R01168, EC 4.3.1.3). Catalysed by histidine ammonia-lyase: HAL (115336326).
(2) Urocanate => 4-Imidazolone-5-propanoate. 4-Imidazolone-5-propanoate <=> Urocanate + H2O (R02914, EC 4.2.1.49). Catalysed by urocanate hydratase: UROC1 (115353859).
(3) 4-Imidazolone-5-propanoate => N-Formimino-L-glutamate. 4-Imidazolone-5-propanoate + H2O <=> N-Formimino-L-glutamate (R02288, EC 3.5.2.7). Catalysed by imidazolonepropionase: AMDHD1 (115336346).
(4) N-Formimino-L-glutamate => N-Formyl-L-glutamate. Reaction R02286. No gene is listed for this step.
(5) N-Formyl-L-glutamate => L-Glutamate. Reaction R00525. No gene is listed for this step.
  Alternative to steps 4-5: N-Formimino-L-glutamate <=> L-Glutamate. 5-Formiminotetrahydrofolate + L-Glutamate <=> Tetrahydrofolate + N-Formimino-L-glutamate (R02287, EC 2.1.2.5). Catalysed by glutamate formiminotransferase / formiminotetrahydrofolate cyclodeaminase: FTCD (115343338).

Further reactions:
  N(pi)-Methyl-L-histidine => beta-Alanyl-N(pi)-methyl-L-histidine. ATP + N(pi)-Methyl-L-histidine + beta-Alanine <=> ADP + Orthophosphate + beta-Alanyl-N(pi)-methyl-L-histidine (R03286, EC 6.3.2.11). Catalysed by carnosine synthase: CARNS1 (115337544).
  beta-Alanyl-N(pi)-methyl-L-histidine => N(pi)-Methyl-L-histidine. beta-Alanyl-N(pi)-methyl-L-histidine + H2O <=> beta-Alanine + N(pi)-Methyl-L-histidine (R03288, EC 3.4.13.20). Catalysed by beta-Ala-His dipeptidase: CNDP1 (115340732).
  Imidazole-4-acetaldehyde => Imidazole-4-acetate. Imidazole-4-acetaldehyde + NAD+ + H2O <=> Imidazole-4-acetate + NADH + H+ (R04065, EC 1.2.1.3). Catalysed by aldehyde dehydrogenase (NAD+): ALDH2 (115345447), ALDH3A2 (115347572), 115347573; aldehyde dehydrogenase family 9 member A1: ALDH9A1 (115348812); aldehyde dehydrogenase family 7 member A1: ALDH7A1 (115336625).
  N-Formyl-L-aspartate => L-Aspartate. N-Formyl-L-aspartate + H2O <=> Formate + L-Aspartate (R00526, EC 3.5.1.15). Catalysed by aspartoacylase: ASPA (115346875).
  L-Histidine => Carnosine. ATP + L-Histidine + beta-Alanine <=> ADP + Orthophosphate + Carnosine (R01164, EC 6.3.2.11). Catalysed by carnosine synthase: CARNS1.
  Carnosine => L-Histidine. Carnosine + H2O <=> beta-Alanine + L-Histidine (R01166, EC 3.4.13.18, 3.4.13.20). Catalysed by beta-Ala-His dipeptidase: CNDP1; cytosolic nonspecific dipeptidase: CNDP2 (115340615).
  L-Histidine => Histamine. L-Histidine <=> Histamine + CO2 (R01167, EC 4.1.1.22). Catalysed by histidine decarboxylase: HDC (115342300).
  Histamine => Imidazole-4-acetaldehyde. Histamine + Oxygen + H2O <=> Imidazole-4-acetaldehyde + Ammonia + Hydrogen peroxide (R02150, EC 1.4.3.22). Catalysed by diamine oxidase: AOC1 (115338959).
  Histamine => N-Methylhistamine. S-Adenosyl-L-methionine + Histamine <=> S-Adenosyl-L-homocysteine + N-Methylhistamine (R02155, EC 2.1.1.8). Catalysed by histamine N-methyltransferase: 115343201.
  N-Methylhistamine => Methylimidazole acetaldehyde. N-Methylhistamine + H2O + Oxygen <=> Methylimidazole acetaldehyde + Ammonia + Hydrogen peroxide (R04674, EC 1.4.3.22, 1.4.3.4). Catalysed by monoamine oxidase: 115343904, 115343933; diamine oxidase: AOC1.
  Methylimidazole acetaldehyde => Methylimidazoleacetic acid. Methylimidazole acetaldehyde + NAD+ + H2O <=> Methylimidazoleacetic acid + NADH + H+ (R04996, EC 1.2.1.5). Catalysed by aldehyde dehydrogenase (NAD(P)+): 115338452, 115351572, 115351573.
  Carnosine => beta-Alanyl-N(pi)-methyl-L-histidine. S-Adenosyl-L-methionine + Carnosine <=> S-Adenosyl-L-homocysteine + beta-Alanyl-N(pi)-methyl-L-histidine (R02144, EC 2.1.1.22). Catalysed by carnosine N-methyltransferase: CARNMT1 (115336690), 121232783; carnosine N-methyltransferase: 115343270.

Name of this pathway: Histidine metabolism - Aquila chrysaetos chrysaetos (golden eagle)
KEGG pathway achc00340
Class: Metabolism > Amino acid metabolism

Modules complete in this genome:
  Histidine degradation, histidine => N-formiminoglutamate => glutamate (M00045)
